MapMan bin: Protein homeostasis > proteolysis > cysteine-type peptidase activities > C1-class protease (Papain)
Species: Salvia bowleyana
Database: MapMan bin assignment (PLAZA 5.0)
Identifier: 19.4.1.1
Parent bin: Protein homeostasis > proteolysis > cysteine-type peptidase activities

Genes assigned to this bin (20):
- SalBow1G8027
- SalBow4G1595
- SalBow4G2585
- SalBow5G1475
- SalBow5G3229
- SalBow5G4191
- SalBow6G1421
- SalBow6G1660
- SalBow6G2368
- SalBow6G3326
- SalBow7G0075
- SalBow7G2035
- SalBow7G2449
- SalBow7G2681
- SalBow7G3792
- SalBow7G4653
- SalBow8G1509
- SalBow8G2579
- SalBow8G3974
- SalBow8G4743
